A KEGG organism pathway
Organism: Salinibacterium sp. dk2585 (Prokaryotes > Bacteria > Actinomycetota > Salinibacterium)
The steps and any description are KEGG's general ones. This genome's genes are matched to them by orthology.

## Reactions
(6Z,9Z,12Z,15Z,18Z,21Z)-Tetracosahexaenoyl-CoA => (2E,6Z,9Z,12Z,15Z,18Z,21Z)-Tetracosaheptaenoyl-CoA. (6Z,9Z,12Z,15Z,18Z,21Z)-Tetracosahexaenoyl-CoA + Oxygen <=> (2E,6Z,9Z,12Z,15Z,18Z,21Z)-Tetracosaheptaenoyl-CoA + Hydrogen peroxide (R07934, EC 1.3.3.6). Catalysed by acyl-CoA oxidase: FVA74_02025.
(6Z,9Z,12Z,15Z,18Z)-Tetracosapentaenoyl-CoA => (2E,6Z,9Z,12Z,15Z,18Z)-Tetracosahexaenoyl-CoA. (6Z,9Z,12Z,15Z,18Z)-Tetracosapentaenoyl-CoA + Oxygen <=> (2E,6Z,9Z,12Z,15Z,18Z)-Tetracosahexaenoyl-CoA + Hydrogen peroxide (R07950, EC 1.3.3.6). Catalysed by acyl-CoA oxidase: FVA74_02025.
Palmitoyl-CoA => Hexadecanoic acid. Palmitoyl-CoA + H2O <=> CoA + Hexadecanoic acid (R01274, EC 3.1.2.2, 3.1.2.20, 3.1.2.-). Catalysed by acyl-CoA thioesterase I: FVA74_02485; acyl-CoA thioesterase II: FVA74_07830.

This pathway is Biosynthesis of unsaturated fatty acids - Salinibacterium sp. dk2585.
KEGG pathway sald01040
Class: Metabolism > Lipid metabolism
